Fatty acid biosynthesis in Poecilia formosa

Class: Lipid metabolism. Proteins placed by automatic annotation (unreviewed entries).

Member: 3-hydroxyacyl-[acyl-carrier-protein] dehydratase (EC 4.2.1.59); 3-oxoacyl-[acyl-carrier-protein] reductase (EC 1.1.1.100); beta-ketoacyl-[acyl-carrier-protein] synthase I (EC 2.3.1.41); [acyl-carrier-protein] S-malonyltransferase (EC 2.3.1.39); enoyl-[acyl-carrier-protein] reductase (NADPH, Re-specific) (EC 1.3.1.39); enoyl-[acyl-carrier-protein] reductase (EC 1.3.1.104); [acyl-carrier-protein] S-acetyltransferase (EC 2.3.1.38); oleoyl-[acyl-carrier-protein] hydrolase (EC 3.1.2.14). Genes: ENSPFOG00000012370.1 (A0A087Y2Y9)
  a (3R)-hydroxyacyl-[ACP] = a (2E)-enoyl-[ACP] + H2O [RHEA:13097]
  (3R)-hydroxydecanoyl-[ACP] = (2E)-decenoyl-[ACP] + H2O [RHEA:41860]
  a (3R)-hydroxyacyl-[ACP] + NADP(+) = a 3-oxoacyl-[ACP] + NADPH + H(+) [RHEA:17397]
  a fatty acyl-[ACP] + malonyl-[ACP] + H(+) = a 3-oxoacyl-[ACP] + holo-[ACP] + CO2 [RHEA:22836]
  holo-[ACP] + malonyl-CoA = malonyl-[ACP] + CoA [RHEA:41792]
  dodecanoyl-[ACP] + malonyl-[ACP] + H(+) = 3-oxotetradecanoyl-[ACP] + holo-[ACP] + CO2 [RHEA:41884]
  octanoyl-[ACP] + malonyl-[ACP] + H(+) = 3-oxodecanoyl-[ACP] + holo-[ACP] + CO2 [RHEA:41852]
  hexanoyl-[ACP] + malonyl-[ACP] + H(+) = 3-oxooctanoyl-[ACP] + holo-[ACP] + CO2 [RHEA:41836]
  tetradecanoyl-[ACP] + malonyl-[ACP] + H(+) = 3-oxohexadecanoyl-[ACP] + holo-[ACP] + CO2 [RHEA:41900]
  decanoyl-[ACP] + malonyl-[ACP] + H(+) = 3-oxododecanoyl-[ACP] + holo-[ACP] + CO2 [RHEA:41868]
  butanoyl-[ACP] + malonyl-[ACP] + H(+) = 3-oxohexanoyl-[ACP] + holo-[ACP] + CO2 [RHEA:41820]
  a 2,3-saturated acyl-[ACP] + NADP(+) = a (2E)-enoyl-[ACP] + NADPH + H(+) [RHEA:22564]
  (3R)-hydroxyhexadecanoyl-[ACP] = (2E)-hexadecenoyl-[ACP] + H2O [RHEA:41908]
  3-oxobutanoyl-[ACP] + NADPH + H(+) = (3R)-hydroxybutanoyl-[ACP] + NADP(+) [RHEA:41804]
  3-oxohexadecanoyl-[ACP] + NADPH + H(+) = (3R)-hydroxyhexadecanoyl-[ACP] + NADP(+) [RHEA:41904]
  (2E)-butenoyl-[ACP] + NADPH + H(+) = butanoyl-[ACP] + NADP(+) [RHEA:41812]
  (3R)-hydroxydodecanoyl-[ACP] = (2E)-dodecenoyl-[ACP] + H2O [RHEA:41876]
  (3R)-hydroxyhexanoyl-[ACP] = (2E)-hexenoyl-[ACP] + H2O [RHEA:41828]
  3-oxodecanoyl-[ACP] + NADPH + H(+) = (3R)-hydroxydecanoyl-[ACP] + NADP(+) [RHEA:41856]
  3-oxooctanoyl-[ACP] + NADPH + H(+) = (3R)-hydroxyoctanoyl-[ACP] + NADP(+) [RHEA:41840]
  (3R)-hydroxyoctanoyl-[ACP] = (2E)-octenoyl-[ACP] + H2O [RHEA:41844]
  (3R)-hydroxytetradecanoyl-[ACP] = (2E)-tetradecenoyl-[ACP] + H2O [RHEA:41892]
  (3R)-hydroxybutanoyl-[ACP] = (2E)-butenoyl-[ACP] + H2O [RHEA:41808]
  3-oxohexanoyl-[ACP] + NADPH + H(+) = (3R)-hydroxyhexanoyl-[ACP] + NADP(+) [RHEA:41824]
  hexadecanoyl-[ACP] + malonyl-[ACP] + H(+) = 3-oxooctadecanoyl-[ACP] + holo-[ACP] + CO2 [RHEA:41916]
  (2E)-octenoyl-[ACP] + NADPH + H(+) = octanoyl-[ACP] + NADP(+) [RHEA:41848]
  (3R)-hydroxyoctadecanoyl-[ACP] = (2E)-octadecenoyl-[ACP] + H2O [RHEA:41924]
  acetyl-[ACP] + malonyl-[ACP] + H(+) = 3-oxobutanoyl-[ACP] + holo-[ACP] + CO2 [RHEA:41800]
  3-oxotetradecanoyl-[ACP] + NADPH + H(+) = (3R)-hydroxytetradecanoyl-[ACP] + NADP(+) [RHEA:41888]
  3-oxododecanoyl-[ACP] + NADPH + H(+) = (3R)-hydroxydodecanoyl-[ACP] + NADP(+) [RHEA:41872]
  (2E)-octadecenoyl-[ACP] + NADPH + H(+) = octadecanoyl-[ACP] + NADP(+) [RHEA:41928]
  holo-[ACP] + acetyl-CoA = acetyl-[ACP] + CoA [RHEA:41788]
  tetradecanoyl-[ACP] + H2O = tetradecanoate + holo-[ACP] + H(+) [RHEA:30123]
  hexadecanoyl-[ACP] + H2O = hexadecanoate + holo-[ACP] + H(+) [RHEA:41932]
  (2E)-tetradecenoyl-[ACP] + NADPH + H(+) = tetradecanoyl-[ACP] + NADP(+) [RHEA:41896]
  3-oxooctadecanoyl-[ACP] + NADPH + H(+) = (3R)-hydroxyoctadecanoyl-[ACP] + NADP(+) [RHEA:41920]
  (2E)-hexenoyl-[ACP] + NADPH + H(+) = hexanoyl-[ACP] + NADP(+) [RHEA:41832]
  (2E)-hexadecenoyl-[ACP] + NADPH + H(+) = hexadecanoyl-[ACP] + NADP(+) [RHEA:41912]
  (2E)-decenoyl-[ACP] + NADPH + H(+) = decanoyl-[ACP] + NADP(+) [RHEA:41864]
  (2E)-dodecenoyl-[ACP] + NADPH + H(+) = dodecanoyl-[ACP] + NADP(+) [RHEA:41880]
Member: very-long-chain 3-oxoacyl-CoA synthase (EC 2.3.1.199). Genes: ELOVL1 (A0A087XVQ1), ELOVL4 (A0A087XWS8), ELOVL7 (A0A087YMS3)
  a very-long-chain acyl-CoA + malonyl-CoA + H(+) = a very-long-chain 3-oxoacyl-CoA + CO2 + CoA [RHEA:32727]
Member: very-long-chain 3-oxoacyl-CoA synthase (EC 2.3.1.199). Genes: ELOVL6 (A0A087YMD0)
  a very-long-chain acyl-CoA + malonyl-CoA + H(+) = a very-long-chain 3-oxoacyl-CoA + CO2 + CoA [RHEA:32727]
  hexadecanoyl-CoA + malonyl-CoA + H(+) = 3-oxooctadecanoyl-CoA + CO2 + CoA [RHEA:35315]
  (9Z)-octadecenoyl-CoA + malonyl-CoA + H(+) = 3-oxo-(11Z)-eicosenoyl-CoA + CO2 + CoA [RHEA:36511]
  (9Z,12Z,15Z)-octadecatrienoyl-CoA + malonyl-CoA + H(+) = (11Z,14Z,17Z)-3-oxoeicosatrienoyl-CoA + CO2 + CoA [RHEA:36523]
  (9Z,12Z)-octadecadienoyl-CoA + malonyl-CoA + H(+) = (11Z,14Z)-3-oxoicosa-11,14-dienoyl-CoA + CO2 + CoA [RHEA:36503]
  (9Z)-hexadecenoyl-CoA + malonyl-CoA + H(+) = 3-oxo-(11Z)-octadecenoyl-CoA + CO2 + CoA [RHEA:39675]
  dodecanoyl-CoA + malonyl-CoA + H(+) = 3-oxotetradecanoyl-CoA + CO2 + CoA [RHEA:60140]
  tetradecanoyl-CoA + malonyl-CoA + H(+) = 3-oxohexadecanoyl-CoA + CO2 + CoA [RHEA:39167]
Member: very-long-chain 3-oxoacyl-CoA synthase (EC 2.3.1.199). Genes: ELOVL6 (A0A087Y0Z5)
  a very-long-chain acyl-CoA + malonyl-CoA + H(+) = a very-long-chain 3-oxoacyl-CoA + CO2 + CoA [RHEA:32727]
  hexadecanoyl-CoA + malonyl-CoA + H(+) = 3-oxooctadecanoyl-CoA + CO2 + CoA [RHEA:35315]
  tetradecanoyl-CoA + malonyl-CoA + H(+) = 3-oxohexadecanoyl-CoA + CO2 + CoA [RHEA:39167]
  dodecanoyl-CoA + malonyl-CoA + H(+) = 3-oxotetradecanoyl-CoA + CO2 + CoA [RHEA:60140]
Member: very-long-chain 3-oxoacyl-CoA synthase (EC 2.3.1.199). Genes: ELOVL6 (A0A087Y2T0)
  a very-long-chain acyl-CoA + malonyl-CoA + H(+) = a very-long-chain 3-oxoacyl-CoA + CO2 + CoA [RHEA:32727]
  hexadecanoyl-CoA + malonyl-CoA + H(+) = 3-oxooctadecanoyl-CoA + CO2 + CoA [RHEA:35315]
  dodecanoyl-CoA + malonyl-CoA + H(+) = 3-oxotetradecanoyl-CoA + CO2 + CoA [RHEA:60140]
  tetradecanoyl-CoA + malonyl-CoA + H(+) = 3-oxohexadecanoyl-CoA + CO2 + CoA [RHEA:39167]
Member: [acyl-carrier-protein] S-malonyltransferase (EC 2.3.1.39). Genes: ENSPFOG00000009182.1 (A0A087XTQ5), ENSPFOG00000009222.1 (A0A087XTU5), ENSPFOG00000011255.1 (A0A087XZQ2), ENSPFOG00000014102.1 (A0A087Y7X2)
  holo-[ACP] + malonyl-CoA = malonyl-[ACP] + CoA [RHEA:41792]
Member: very-long-chain (3R)-3-hydroxyacyl-CoA dehydratase (EC 4.2.1.134). Genes: ENSPFOG00000002728.2 (A0A087XA43), ENSPFOG00000006432.2 (A0A087XKZ3), ENSPFOG00000006915.2 (A0A087XM72), ENSPFOG00000012087.2 (A0A087Y244), ENSPFOG00000016855.2 (A0A087YFX4), ENSPFOG00000017008.1 (A0A087YGF1)
  a very-long-chain (3R)-3-hydroxyacyl-CoA = a very-long-chain (2E)-enoyl-CoA + H2O [RHEA:45812]
  (3R)-hydroxyhexadecanoyl-CoA = (2E)-hexadecenoyl-CoA + H2O [RHEA:39159]
